Pathway: Glycerolipid metabolism - Staphylococcus parequorum
KEGG pathway spak00561
Organism: Staphylococcus parequorum (Prokaryotes > Bacteria > Bacilli > Staphylococcus)
Genes are placed on KEGG's reference pathway by orthology. The organism may not use every step.
Only part of this genome's gene assignments is listed here.
Class: Metabolism > Lipid metabolism

[Reactions]
* Glycerol => sn-Glycerol 3-phosphate. ATP + Glycerol <=> ADP + sn-Glycerol 3-phosphate (R00847, EC 2.7.1.30). Catalysed by glycerol kinase: glpK (AAA453_09990).
* Diglucosyldiacylglycerol => Glycerophosphoglycoglycerolipid. Phosphatidylglycerol + Diglucosyldiacylglycerol <=> 1,2-Diacyl-sn-glycerol + Glycerophosphoglycoglycerolipid (R05081, EC 2.7.8.20). Catalysed by lipoteichoic acid synthase: ltaS (AAA453_12935).
* alpha-Kojibiosyldiacylglycerol => Glycerophosphoglycoglycerolipid. Phosphatidylglycerol + alpha-Kojibiosyldiacylglycerol <=> 1,2-Diacyl-sn-glycerol + Glycerophosphoglycoglycerolipid (R10849, EC 2.7.8.20). Catalysed by lipoteichoic acid synthase: ltaS.
